Glycosylphosphatidylinositol-anchor biosynthesis in Anaerospora hongkongensis

Class: Glycolipid biosynthesis. Proteins placed by automatic annotation (unreviewed entries).

Other members. Genes: EV210_1205 (A0A4R1PPG5)
